One subsystem of Psychrobacter_glaciei_S31_bc26_testmultiplegenomes (TheMEMOLab/SalmonMicrobialGenomeAtlas_SMGA), a genome-scale metabolic model of Psychrobacter glaciei: 12 reactions and 22 genes.
The model file names no subsystems; reactions are grouped by the subsystem or pathway that their identifiers have in BiGG, VMH, KEGG or MetaCyc, so a group may be only a fragment of its pathway.

1. Acetyl CoA acetyl CoA C acetyltransferase, EC 2.3.1.9
   2 Acetyl-CoA => Coenzyme A + Acetoacetyl-CoA  (cytosol)
   Genes: (Psychrobacter_glaciei_S31_bc26__testmultiplegenomes.RAST.CDS.920 or Psychrobacter_glaciei_S31_bc26__testmultiplegenomes.RAST.CDS.2369 or Psychrobacter_glaciei_S31_bc26__testmultiplegenomes.RAST.CDS.1390 or Psychrobacter_glaciei_S31_bc26__testmultiplegenomes.RAST.CDS.1624) or (Psychrobacter_glaciei_S31_bc26__testmultiplegenomes.RAST.CDS.1070 or Psychrobacter_glaciei_S31_bc26__testmultiplegenomes.RAST.CDS.155 or Psychrobacter_glaciei_S31_bc26__testmultiplegenomes.RAST.CDS.920 or Psychrobacter_glaciei_S31_bc26__testmultiplegenomes.RAST.CDS.2369)

2. S 3 Hydroxybutanoyl CoA NAD plus oxidoreductase, EC 1.1.1.211, 1.1.1.35
   Nicotinamide adenine dinucleotide + (S)-3-Hydroxybutanoyl-CoA <=> H+ + Nicotinamide adenine dinucleotide - reduced + Acetoacetyl-CoA  (cytosol)
   Genes: (Psychrobacter_glaciei_S31_bc26__testmultiplegenomes.RAST.CDS.1348 or Psychrobacter_glaciei_S31_bc26__testmultiplegenomes.RAST.CDS.921 or Psychrobacter_glaciei_S31_bc26__testmultiplegenomes.RAST.CDS.1625 or Psychrobacter_glaciei_S31_bc26__testmultiplegenomes.RAST.CDS.154) or (Psychrobacter_glaciei_S31_bc26__testmultiplegenomes.RAST.CDS.2730 or Psychrobacter_glaciei_S31_bc26__testmultiplegenomes.RAST.CDS.1625 or Psychrobacter_glaciei_S31_bc26__testmultiplegenomes.RAST.CDS.154 or Psychrobacter_glaciei_S31_bc26__testmultiplegenomes.RAST.CDS.2249 or Psychrobacter_glaciei_S31_bc26__testmultiplegenomes.RAST.CDS.1707)

3. Palmitoyl CoA oxygen 2 oxidoreductase, EC 1.3.3.6, 1.3.8.9, 1.3.99.-
   H+ + Flavin adenine dinucleotide oxidized + Palmitoyl-CoA (n-C16:0CoA) <=> Flavin adenine dinucleotide reduced + Trans-Hexadec-2-enoyl-CoA  (cytosol)
   Genes: Psychrobacter_glaciei_S31_bc26__testmultiplegenomes.RAST.CDS.1627 or Psychrobacter_glaciei_S31_bc26__testmultiplegenomes.RAST.CDS.1493 or Psychrobacter_glaciei_S31_bc26__testmultiplegenomes.RAST.CDS.2696 or Psychrobacter_glaciei_S31_bc26__testmultiplegenomes.RAST.CDS.919 or Psychrobacter_glaciei_S31_bc26__testmultiplegenomes.RAST.CDS.272 or Psychrobacter_glaciei_S31_bc26__testmultiplegenomes.RAST.CDS.2541

4. Glutaryl CoA acceptor 2 3 oxidoreductase decarboxylating, EC 1.3.99.7
   H+ + Flavin adenine dinucleotide oxidized + Glutaryl-CoA mitochondria => CO2 + Flavin adenine dinucleotide reduced + Crotonoyl-CoA  (cytosol)
   Genes: (Psychrobacter_glaciei_S31_bc26__testmultiplegenomes.RAST.CDS.2696 or Psychrobacter_glaciei_S31_bc26__testmultiplegenomes.RAST.CDS.919 or Psychrobacter_glaciei_S31_bc26__testmultiplegenomes.RAST.CDS.1493 or Psychrobacter_glaciei_S31_bc26__testmultiplegenomes.RAST.CDS.2541 or Psychrobacter_glaciei_S31_bc26__testmultiplegenomes.RAST.CDS.272 or Psychrobacter_glaciei_S31_bc26__testmultiplegenomes.RAST.CDS.1627) or Psychrobacter_glaciei_S31_bc26__testmultiplegenomes.RAST.CDS.934

5. Butanoyl CoA oxygen 2 oxidoreductase, EC 1.3.3.6, 1.3.8.1, 1.3.99.-
   Flavin adenine dinucleotide reduced + Crotonoyl-CoA => H+ + Flavin adenine dinucleotide oxidized + Butanoyl-CoA  (cytosol)
   Genes: (Psychrobacter_glaciei_S31_bc26__testmultiplegenomes.RAST.CDS.1627 or Psychrobacter_glaciei_S31_bc26__testmultiplegenomes.RAST.CDS.2696 or Psychrobacter_glaciei_S31_bc26__testmultiplegenomes.RAST.CDS.919 or Psychrobacter_glaciei_S31_bc26__testmultiplegenomes.RAST.CDS.1493 or Psychrobacter_glaciei_S31_bc26__testmultiplegenomes.RAST.CDS.2541 or Psychrobacter_glaciei_S31_bc26__testmultiplegenomes.RAST.CDS.272) or Psychrobacter_glaciei_S31_bc26__testmultiplegenomes.RAST.CDS.1149

6. S 3 Hydroxybutanoyl CoA hydro lyase, EC 4.2.1.-, 4.2.1.17, 4.2.1.55
   (S)-3-Hydroxybutanoyl-CoA => H2O + Crotonoyl-CoA  (cytosol)
   Genes: (Psychrobacter_glaciei_S31_bc26__testmultiplegenomes.RAST.CDS.1707 or Psychrobacter_glaciei_S31_bc26__testmultiplegenomes.RAST.CDS.2249 or Psychrobacter_glaciei_S31_bc26__testmultiplegenomes.RAST.CDS.154 or Psychrobacter_glaciei_S31_bc26__testmultiplegenomes.RAST.CDS.1625 or Psychrobacter_glaciei_S31_bc26__testmultiplegenomes.RAST.CDS.2730) or Psychrobacter_glaciei_S31_bc26__testmultiplegenomes.RAST.CDS.1579

7. S 3 Hydroxybutanoyl CoA 3 epimerase, EC 5.1.2.3
   (S)-3-Hydroxybutanoyl-CoA <=> 3hbcoa_R  (cytosol)
   Genes: Psychrobacter_glaciei_S31_bc26__testmultiplegenomes.RAST.CDS.154 or Psychrobacter_glaciei_S31_bc26__testmultiplegenomes.RAST.CDS.921

8. Octanoyl CoA oxygen 2 oxidoreductase, EC 1.3.3.6, 1.3.99.-, 1.3.99.13
   H+ + Flavin adenine dinucleotide oxidized + Octanoyl-CoA (n-C8:0CoA) <=> Flavin adenine dinucleotide reduced + Trans-Oct-2-enoyl-CoA  (cytosol)
   Genes: Psychrobacter_glaciei_S31_bc26__testmultiplegenomes.RAST.CDS.272 or Psychrobacter_glaciei_S31_bc26__testmultiplegenomes.RAST.CDS.2541 or Psychrobacter_glaciei_S31_bc26__testmultiplegenomes.RAST.CDS.2696 or Psychrobacter_glaciei_S31_bc26__testmultiplegenomes.RAST.CDS.919 or Psychrobacter_glaciei_S31_bc26__testmultiplegenomes.RAST.CDS.1493 or Psychrobacter_glaciei_S31_bc26__testmultiplegenomes.RAST.CDS.1627

9. Lauroyl CoA acceptor 2 3 oxidoreductase, EC 1.3.3.6, 1.3.99.-, 1.3.99.13
   H+ + Flavin adenine dinucleotide oxidized + Dodecanoyl-CoA (n-C12:0CoA) <=> Flavin adenine dinucleotide reduced + Trans-Dodec-2-enoyl-CoA  (cytosol)
   Genes: Psychrobacter_glaciei_S31_bc26__testmultiplegenomes.RAST.CDS.272 or Psychrobacter_glaciei_S31_bc26__testmultiplegenomes.RAST.CDS.2541 or Psychrobacter_glaciei_S31_bc26__testmultiplegenomes.RAST.CDS.1493 or Psychrobacter_glaciei_S31_bc26__testmultiplegenomes.RAST.CDS.919 or Psychrobacter_glaciei_S31_bc26__testmultiplegenomes.RAST.CDS.2696 or Psychrobacter_glaciei_S31_bc26__testmultiplegenomes.RAST.CDS.1627

10. Tetradecanoyl CoA acceptor 2 3 oxidoreductase, EC 1.3.3.6, 1.3.99.-, 1.3.99.13
   H+ + Flavin adenine dinucleotide oxidized + Tetradecanoyl-CoA (n-C14:0CoA) <=> Flavin adenine dinucleotide reduced + Trans-Tetradec-2-enoyl-CoA  (cytosol)
   Genes: Psychrobacter_glaciei_S31_bc26__testmultiplegenomes.RAST.CDS.2541 or Psychrobacter_glaciei_S31_bc26__testmultiplegenomes.RAST.CDS.272 or Psychrobacter_glaciei_S31_bc26__testmultiplegenomes.RAST.CDS.2696 or Psychrobacter_glaciei_S31_bc26__testmultiplegenomes.RAST.CDS.919 or Psychrobacter_glaciei_S31_bc26__testmultiplegenomes.RAST.CDS.1493 or Psychrobacter_glaciei_S31_bc26__testmultiplegenomes.RAST.CDS.1627

11. Hexanoyl CoA acceptor 2 3 oxidoreductase, EC 1.3.3.6, 1.3.8.1, 1.3.99.-
   H+ + Flavin adenine dinucleotide oxidized + Hexanoyl-CoA (n-C6:0CoA) <=> Flavin adenine dinucleotide reduced + Trans-Hex-2-enoyl-CoA  (cytosol)
   Genes: (Psychrobacter_glaciei_S31_bc26__testmultiplegenomes.RAST.CDS.1627 or Psychrobacter_glaciei_S31_bc26__testmultiplegenomes.RAST.CDS.2541 or Psychrobacter_glaciei_S31_bc26__testmultiplegenomes.RAST.CDS.272 or Psychrobacter_glaciei_S31_bc26__testmultiplegenomes.RAST.CDS.1493 or Psychrobacter_glaciei_S31_bc26__testmultiplegenomes.RAST.CDS.2696 or Psychrobacter_glaciei_S31_bc26__testmultiplegenomes.RAST.CDS.919) or Psychrobacter_glaciei_S31_bc26__testmultiplegenomes.RAST.CDS.1149

12. Decanoyl CoA acceptor 2 3 oxidoreductase, EC 1.3.3.6, 1.3.99.-, 1.3.99.13
   H+ + Flavin adenine dinucleotide oxidized + Decanoyl-CoA (n-C10:0CoA) <=> Flavin adenine dinucleotide reduced + Trans-Dec-2-enoyl-CoA  (cytosol)
   Genes: Psychrobacter_glaciei_S31_bc26__testmultiplegenomes.RAST.CDS.2541 or Psychrobacter_glaciei_S31_bc26__testmultiplegenomes.RAST.CDS.272 or Psychrobacter_glaciei_S31_bc26__testmultiplegenomes.RAST.CDS.1493 or Psychrobacter_glaciei_S31_bc26__testmultiplegenomes.RAST.CDS.2696 or Psychrobacter_glaciei_S31_bc26__testmultiplegenomes.RAST.CDS.919 or Psychrobacter_glaciei_S31_bc26__testmultiplegenomes.RAST.CDS.1627

Subsystem: Fatty Acid Degradation